EMBL GEMs Anaerobranca californiensis DSM 14826, a genome-scale metabolic model of Anaerobranca californiensis DSM 14826: subsystems with one or two reactions
The model file names no subsystems; reactions are grouped by the subsystem or pathway that their identifiers have in BiGG, VMH, KEGG or MetaCyc, so a group may be only a fragment of its pathway.

PHAs Metabolism
- (R)-3-Hydroxydecanoyl-[acyl-carrier protein] + CoA <=> Acyl carrier protein + (R)-Hydroxydecanoyl-CoA in the cytosol. 3 Hydroxyacyl ACPCoA Transacylase, no gene assigned.
- 3-Oxodecanoyl-CoA + H+ + NADPH <=> NADP+ + (R)-Hydroxydecanoyl-CoA in the cytosol. 3R  3 Hydroxyacyl CoANADP oxidoreductase (EC 1.1.1.36), no gene assigned.

Benzoate degradation
- CoA + 3-Oxoadipyl-CoA => Acetyl-CoA + Succinyl-CoA in the cytosol. 3-oxoadipyl-CoA thiolase (EC 2.3.1.174), encoded by WP_072908161.1.

Urea cycle and metabolism of amino groups
- 4-Aminobutanal + H2O + NADP+ => 4-Aminobutanoate + 2 H+ + NADPH in the cytosol. 4-Aminobutyraldehyde:NAD+ oxidoreductase (EC 1.2.1.3), no gene assigned.

Fatty Acid Degradation
- Crotonoyl-CoA + H+ + NADH => Butanoyl-CoA + NAD+ in the cytosol. Acyl-CoA dehydrogenase (butanoyl-CoA) (EC 1.3.99.2), encoded by WP_072907165.1.
- H+ + Trans-Hex-2-enoyl-CoA + NADH => Hexanoyl-CoA (n-C6:0CoA) + NAD+ in the cytosol. Acyl-CoA dehydrogenase (hexanoyl-CoA) (EC 1.3.1.44), encoded by WP_072907165.1.

Vitamins and Cofactor Biosynthesis
- CoA + H2O => 2 H+ + Pantetheine 4'-phosphate + Adenosine 3',5'-bisphosphate in the cytosol. Acyl Carrier Protein Synthase (EC 3.6.1.-), encoded by WP_072906521.1.
- 2-C-methyl-D-erythritol 2,4-cyclodiphosphate + H+ + Ferredoxin (reduced form 4:2) => 1-hydroxy-2-methyl-2-(E)-butenyl 4-diphosphate + H2O + Ferredoxin (oxidized form 4:2) in the cytosol. 2C-methyl-D-erythritol 2,4 cyclodiphosphate dehydratase, encoded by WP_072905295.1.

Nucleotides
- DAMP + DATP <=> 2 DADP in the cytosol. Adenylate kinase (d form), encoded by WP_072906745.1.

Purine metabolism (De novo)
- 5-amino-1-(5-phospho-D-ribosyl)imidazole + ATP + CO2 + H2O => 5-amino-1-(5-phospho-D-ribosyl)imidazole-4-carboxylate + ADP + 2 H+ + Phosphate in the cytosol. Phosphoribosylaminoimidazole carboxylase  ATP dependent, encoded by WP_072907691.1 and WP_072907693.1.

Amino Acid Metabolism
- L-Alanine + H2O + NAD+ => H+ + NADH + Ammonium + Pyruvate in the cytosol. L-alanine dehydrogenase (EC 1.4.1.1), encoded by WP_072905728.1.
- N2-Acetyl-L-ornithine + L-Glutamate <=> N-Acetyl-L-glutamate + Ornithine in the cytosol. Ornithine transacetylase (EC 2.3.1.35), encoded by WP_084672542.1.

Glycerolipid metabolism
- D-Glyceraldehyde + H+ + NADPH => Glycerol + NADP+ in the cytosol. Alcohol dehydrogenase  glycerol  NADP (EC 1.1.1.72), encoded by WP_072908460.1.

Purine metabolism
- Allantoin [extracellular space] + H+ [extracellular space] <=> Allantoin [cytosol] + H+ [cytosol]. Allantoin transport in via proton symport, no gene assigned.
- ATP + IDP => ADP + ITP in the cytosol. Nucleoside diphosphate kinase  ATPIDP (EC 2.7.4.6), encoded by WP_072906887.1.

Aromatic Compound degradation
- ATP + CoA + 4 H+ + Benzoate => AMP + Diphosphate + Benzoyl-CoA in the cytosol. Benzoate CoA ligase (EC 6.2.1.25), no gene assigned.
- CoA + 4 H+ + O-Succinylbenzoyl-CoA <=> Succinyl-CoA + Benzoyl-CoA in the cytosol. Benzoylsuccinyl-CoA thiolase, no gene assigned.

Cellulose Metabolism
- Phosphate + Cellobiose <=> D-Glucose 1-phosphate + D-Glucose in the cytosol. Cellobiose phosphorylase (EC 2.4.1.20), encoded by WP_072907153.1.

cyanophycin metabolism
- 2 H2O + Cyanophycin (multi-Larginyl-poli [L--aspartic acid]) polimer (n+2) => L-Arginine + L-Aspartate + Cyanophycin (multi-Larginyl-poli [L--aspartic acid]) polimer (n) in the cytosol. Cyanophycinase, encoded by WP_084672466.1.
- L-Arginine + L-Aspartate + 2 ATP + Cyanophycin (multi-Larginyl-poli [L--aspartic acid]) polimer (n) => 2 ADP + 2 H+ + 2 Phosphate + Cyanophycin (multi-Larginyl-poli [L--aspartic acid]) polimer (n+2) in the cytosol. Cyanophycin sinthetase, encoded by WP_072907541.1.

Other Amino Acid Metabolism
- D-Alanine + H2O + O2 => Hydrogen peroxide + Ammonium + Pyruvate in the cytosol. D amino acid oxidase (EC 1.4.3.3), encoded by WP_072907120.1.

Secondary transporters
- 2-Dehydro-3-deoxy-D-gluconate [extracellular space] + H+ [extracellular space] <=> 2-Dehydro-3-deoxy-D-gluconate [cytosol] + H+ [cytosol]. 2-dehydro-3-deoxy-D-gluconate transport via proton symport, reversible, no gene assigned.
- H+ [extracellular space] + D-Sorbitol [extracellular space] => H+ [cytosol] + D-Sorbitol [cytosol]. D sorbitol transport in via proton symport, encoded by WP_072905138.1.

Polyprenyl Metabolism
- Farnesyl diphosphate + 7 Isopentenyl diphosphate => 7 Diphosphate + All trans Decaprenyl diphosphate in the cytosol. Decaprenyl synthase (EC 2.5.1.91), no gene assigned.
- Isopentenyl diphosphate + All trans Decaprenyl diphosphate => Diphosphate + Undecaprenyl diphosphate in the cytosol. Undecaprenyl-diphosphate synthase, encoded by WP_072905303.1.

Methane metabolism
- Formate + NAD+ => CO2 + NADH in the cytosol. Formate dehydrogenase (EC 1.2.1.2), encoded by WP_072906992.1 and WP_072907928.1.

Wood Ljungadhl Pathway
- CO2 + H+ + Ferredoxin (reduced form 4:2) => Formate + Ferredoxin (oxidized form 4:2) in the cytosol. Formate Dehydrogenase(Ferredoxin dependent), encoded by WP_084672427.1.
- H+ + 5,10-Methylenetetrahydrofolate + 2 NADH + Ferredoxin (oxidized form 4:2) <=> 5-Methyltetrahydrofolate + 2 NAD+ + Ferredoxin (reduced form 4:2) in the cytosol. 5,10-methylenetetrahydrofolate reductase (Ferredoxin) Electron bifurcating, no gene assigned.

Phosphate and sulfur
- Methanesulfonate + O2 + Flavin mononucleotide reduced => Formaldehyde + FMN + H+ + H2O + Sulfite in the cytosol. FmnRD dependent monooxygenase  methanesulfonate, no gene assigned.

Membrane bioenergetics
- FMN + H+ + NADPH => NADP+ + Flavin mononucleotide reduced in the cytosol. FMN reductase  NADPH dependent, encoded by WP_072906095.1.

Citric Acid Cycle
- Fumarate + H2O <=> L-Malate in the cytosol. Fumarase (EC 4.2.1.2), encoded by WP_072907352.1 and WP_072907387.1.
- L-Malate + NAD+ <=> H+ + NADH + Oxaloacetate in the cytosol. Malate dehydrogenase (EC 1.1.1.37), encoded by WP_072908649.1 or WP_084672430.1.

Glycine, serine and threonine metabolism
- Glycine + H+ + Lipoylprotein => CO2 + S Aminomethyldihydrolipoylprotein in the cytosol. Glycine-cleavage complex (EC 1.4.4.2), encoded by (WP_072905828.1 and WP_072905829.1) or (WP_072905824.1 and WP_072905828.1 and WP_072905829.1 and WP_072905830.1).

One carbon pool by folate
- 5,6,7,8-Tetrahydrofolate + S Aminomethyldihydrolipoylprotein => 5,10-Methylenetetrahydrofolate + Ammonium + Dihydrolipolprotein in the cytosol. Glycine cleavage complex (EC 2.1.2.10), encoded by WP_072905831.1.

Glyoxylate Metabolism
- 2 Glyoxylate + H+ => 2-Hydroxy-3-oxopropanoate + CO2 in the cytosol. Glyoxalate carboligase (EC 4.1.1.47), no gene assigned.
- ATP + (R)-Glycerate => 3-Phospho-D-glycerate + ADP + H+ in the cytosol. Glycerate kinase (EC 2.7.1.31), encoded by WP_072906124.1.

Glycogen Metabolism
- 1124 H2O + Glycogen (n=1500 repeat units) (glc alpha 1,4/6 glc) => 750 D-Glucose + 375 Maltose in the extracellular space. Glycogen hydrolysis by samylases, encoded by WP_072907274.1.

Glyoxylate and dicarboxylate metabolism
- Glycolate + O2 => Glyoxylate + Hydrogen peroxide in the cytosol. Glycolate oxidase (EC 1.1.3.15), encoded by WP_072907222.1.
- Glycine + H2O + O2 => Glyoxylate + Hydrogen peroxide + Ammonium in the cytosol. Glycine oxidase (EC 1.4.3.19, 1.4.3.3), encoded by WP_072907120.1.

Glutathione metabolism
- Reduced glutathione + H2O => Cys-Gly + L-Glutamate in the cytosol. Glutathione hydralase (periplasmic) (EC 3.4.19, 3.4.19.13), no gene assigned.

Nitrite metabolism
- 2 H+ + NADH + Hydroxylamine => H2O + NAD+ + Ammonium in the cytosol. Hydroxylamine reductase (EC 1.7.99.1), encoded by WP_084672383.1.
- Nitrate + Reduced thioredoxin => H2O + Nitrite + Oxidized thioredoxin in the cytosol. NTRARz, encoded by WP_072907909.1.

Glycine, serine, alanine, and threonine metabolism
- L-Homoserine + NAD+ <=> L-Aspartate 4-semialdehyde + H+ + NADH in the cytosol. HSDx (EC 1.1.1.3), no gene assigned.
- L-Threonine => Acetaldehyde + Glycine in the cytosol. Threonine aldolase (EC 4.1.2.5), encoded by WP_072906043.1.

Channel-type facilitator
- Potassium [cytosol] + H+ [extracellular space] => H+ [cytosol] + Potassium [extracellular space]. Potassium transport out via proton antiport, encoded by WP_072907065.1 or WP_072907069.1 or WP_072907134.1 or WP_084672425.1.

Sulfur metabolism
- 3 H2O + 3 NADP+ + Methanethiol <=> 4 H+ + Methanesulfonate + 3 NADPH in the cytosol. Metanesulfonate reductase  NADPH2 (EC 1.8.2.2), no gene assigned.
- 2 Reduced glutathione + Thiosulfate <=> Oxidized glutathione + Hydrogen sulfide + Sulfite in the cytosol. Thiosulfate Reductase (EC 2.8.1.3), no gene assigned.

Biomass and maintenance functions
- ATP + H2O => ADP + H+ + Phosphate in the cytosol. Nucleoside-triphosphatase (ATP) (EC 3.6.4.9), encoded by WP_072906812.1 or WP_072907492.1 or WP_084672323.1.
- ATP + H2O => ADP + H+ + Phosphate in the cytosol. ATP maintenance requirement (EC 3.6.1.15, 3.6.1.3, 3.6.1.5), spontaneous (no gene).

Nitrate Reduction Pathway
- 5 H+ + Nitrite + 2 Ferredoxin (reduced form 4:2) => H2O + 2 Ferredoxin (oxidized form 4:2) + Hydroxylamine in the cytosol. Nitrite Reductase (hydroxylamine forming), no gene assigned.

Folate biosynthesis
- Chorismate + Ammonium => 4-amino-4-deoxychorismate + H2O in the cytosol. PABB (EC 2.6.1.85), no gene assigned.

TCA cycle
- ATP + Bicarbonate + Pyruvate => ADP + H+ + Oxaloacetate + Phosphate in the cytosol. Pyruvate carboxylase (EC 6.4.1.1), encoded by WP_072906627.1.

Nucleotides and nucleic acids
- ATP + N2-Formyl-N1-(5-phospho-D-ribosyl)glycinamide + L-Glutamine + H2O => ADP + 2-(Formamido)-N1-(5-phospho-D-ribosyl)acetamidine + L-Glutamate + 2 H+ + Phosphate in the cytosol. Phosphoribosylformylglycinamidine synthase (EC 6.3.5.3), encoded by WP_072907701.1 and WP_072907703.1 and WP_072907705.1.
- ATP + 2-(Formamido)-N1-(5-phospho-D-ribosyl)acetamidine => ADP + 5-amino-1-(5-phospho-D-ribosyl)imidazole + H+ + Phosphate in the cytosol. Phosphoribosylaminoimidazole synthetase (EC 6.3.3.1), encoded by WP_084672479.1.

Raffinose Metabolism
- H2O + Raffinose => D-Fructose + Melibiose in the cytosol. Raffinose hydrolyzing enzyme (EC 3.2.1.26), encoded by WP_072906662.1.

Carbohydrates and related molecules
- H2O + Salicin 6-phosphate => D-Glucose 6-phosphate + 2 Hydroxymethyl phenol in the cytosol. Salicin 6 phosphate glucohydrolase (EC 3.2.1.86), encoded by WP_072908235.1.

Alanine, aspartate and glutamate metabolism
- Pyruvate + L-Serine <=> L-Alanine + Hydroxypyruvate in the cytosol. Serine-pyruvate aminotransferase (EC 2.6.1.51), encoded by WP_072908335.1.

SUCC transport
- ATP [cytosol] + H2O [cytosol] + Succinate [extracellular space] => ADP [cytosol] + H+ [cytosol] + Phosphate [cytosol] + Succinate [cytosol]. Succinate transport via ABC system, encoded by WP_072905158.1.

Cofactor and Prosthetic Group Metabolism
- Hydrogen peroxide + Reduced thioredoxin => 2 H2O + Oxidized thioredoxin in the cytosol. Hydrogen peroxide reductase (thioredoxin) (EC 1.11.1.16), encoded by WP_072905588.1 and WP_072907893.1.

Thiamine metabolism
- H2O + Thiamin => 4-Amino-5-hydroxymethyl-2-methylpyrimidine + 4-Methyl-5-(2-hydroxyethyl)-thiazole + H+ in the cytosol. Thiaminase (EC 3.5.99.2), no gene assigned.

Tryptophan metabolism
- 2-Oxoglutarate + L-Tryptophan <=> L-Glutamate + Indolepyruvate in the cytosol. Tryptophan transaminase (EC 2.6.1.27), encoded by WP_072906033.1 or WP_084672340.1.

Aminosugar metabolism
- H2O + UDP-N-acetyl-D-glucosamine => N-Acetyl-D-mannosamine + H+ + UDP in the cytosol. UDP-N-acetyl-D-glucosamine 2-epimerase (Hydrolysis) (EC 5.1.3.7), no gene assigned.